heme b biosynthesis I (aerobic) in Fucus serratus
Subsystem of 16bestgem Fucus serratus MALE, a genome-scale metabolic model of Fucus serratus. It holds 4 reactions and 13 genes.

1. Protoporphyrin ferro-lyase (PROTOHEMEFERROCHELAT-RXN)
   protoheme + 2 H+ <=> protoporphyrin IX + Fe2+  (cytosol)
   Genes: (F_serratus_M_contig720_18441_1) or (F_serratus_M_contig226_7074_1) or (F_serratus_M_contig15_3422_1) or (F_serratus_M_contig698_18088_1)

2. Uroporphyrinogen-III carboxy-lyase (UROGENDECARBOX-RXN)
   uroporphyrinogen-III + 4 H+ => coproporphyrinogen III + 4 CO2  (cytosol)
   Genes: (F_serratus_M_contig1409_2949_1) or (F_serratus_M_contig702_18221_1) or (F_serratus_M_contig137_2698_1) or (F_serratus_M_contig2029_6150_1)

3. Coproporphyrinogen:oxygen oxidoreductase(decarboxylating) (RXN0-1461)
   coproporphyrinogen III + dioxygen + 2 H+ => protoporphyrinogen IX + 2 CO2 + 2 H2O  (cytosol)
   Genes: (F_serratus_M_contig298_9619_1) or (F_serratus_M_contig474_14237_1) or (F_serratus_M_contig298_9619_1 and F_serratus_M_contig474_14237_1) or (F_serratus_M_contig14_2896_1)

4. Protoporphyrinogen-IX:oxygen oxidoreductase (PROTOPORGENOXI-RXN)
   protoporphyrinogen IX + 3 dioxygen => protoporphyrin IX + 3 hydrogen peroxide  (cytosol)
   Genes: (F_serratus_M_contig1415_3004_1) or (F_serratus_M_contig938_20749_1)

Genes: F_serratus_M_contig720_18441_1, F_serratus_M_contig226_7074_1, F_serratus_M_contig15_3422_1, F_serratus_M_contig698_18088_1, F_serratus_M_contig1415_3004_1, F_serratus_M_contig938_20749_1, F_serratus_M_contig298_9619_1, F_serratus_M_contig474_14237_1, F_serratus_M_contig14_2896_1, F_serratus_M_contig1409_2949_1, F_serratus_M_contig702_18221_1, F_serratus_M_contig137_2698_1, F_serratus_M_contig2029_6150_1